Pathway: Glycerolipid metabolism - Desmodus rotundus (common vampire bat)
KEGG pathway dro00561
Organism: Desmodus rotundus (common vampire bat) (Eukaryotes > Animals > Mammals > Chiroptera)
Genes are placed on KEGG's reference pathway by orthology. The organism may not use every step.
Class: Metabolism > Lipid metabolism

## Triacylglycerol biosynthesis (module M00089, complete in this genome)
1. sn-Glycerol 3-phosphate => 1-Acyl-sn-glycerol 3-phosphate. sn-Glycerol 3-phosphate + Acyl-CoA <=> 1-Acyl-sn-glycerol 3-phosphate + CoA (R00851, EC 2.3.1.15). Catalysed by glycerol-3-phosphate O-acyltransferase 1/2: GPAM (112300319), GPAT2 (112319420); glycerol-3-phosphate O-acyltransferase 3/4: GPAT3 (112317806), GPAT4 (112321411).
2. 1-Acyl-sn-glycerol 3-phosphate => Phosphatidate. Phosphatidate + CoA <=> 1-Acyl-sn-glycerol 3-phosphate + Acyl-CoA (R02241, EC 2.3.1.51). Catalysed by lysophosphatidate acyltransferase: AGPAT1 (112302225), AGPAT2 (112306372); lysocardiolipin and lysophospholipid acyltransferase: LCLAT1 (112297806); lysophospholipid acyltransferase 1/2: MBOAT2 (112298007), MBOAT1 (112309204); lysophosphatidic acid acyltransferase / lysophosphatidylinositol acyltransferase: AGPAT4 (112297417), AGPAT3 (112306228); lysophosphatidiate acyltransferase: AGPAT5 (112321311).
3. Phosphatidate => 1,2-Diacyl-sn-glycerol. Phosphatidate + H2O <=> 1,2-Diacyl-sn-glycerol + Orthophosphate (R02239, EC 3.1.3.4). Catalysed by phospholipid phosphatase: 112312254, PLPP2 (112312406), PLPP3 (112314639), PLPP1 (112315303); phosphatidate phosphatase LPIN: LPIN1 (112297724), LPIN3 (112304132), LPIN2 (112322770); diacylglycerol diphosphate phosphatase / phosphatidate phosphatase: PLPP4 (112300210), PLPP5 (112306703).
4. 1,2-Diacyl-sn-glycerol => Triacylglycerol. Triacylglycerol + CoA <=> 1,2-Diacyl-sn-glycerol + Acyl-CoA (R02251, EC 2.3.1.20). Catalysed by diacylglycerol O-acyltransferase 1: DGAT1 (112315624); diacylglycerol O-acyltransferase 2: DGAT2 (112316013); 2-acylglycerol O-acyltransferase 3: MOGAT3 (112315048).

## Acylglycerol degradation (module M00098, complete in this genome)
1. Triacylglycerol => 1,2-Diacyl-sn-glycerol. Triacylglycerol + H2O <=> 1,2-Diacyl-sn-glycerol + Fatty acid (R02250, EC 3.1.1.3). Catalysed by bile salt-stimulated lipase: CEL (112306553); patatin-like phospholipase domain-containing protein 3: PNPLA3 (112321605); pancreatic triacylglycerol lipase: PNLIP (112300188); pancreatic lipase-related protein 1: PNLIPRP1 (112300186); pancreatic lipase-related protein 2: PNLIPRP2 (112300190); pancreatic lipase-related protein 3: PNLIPRP3 (112300406); patatin-like phospholipase domain-containing protein 2: PNPLA2 (112317241); hepatic triacylglycerol lipase: LIPC (112311617); endothelial lipase: LIPG (112322956).
2. 1,2-Diacyl-sn-glycerol => 1-Acylglycerol. 1,2-Diacyl-sn-glycerol + H2O <=> 1-Acylglycerol + Fatty acid (R02687, EC 3.1.1.3). Catalysed by bile salt-stimulated lipase: CEL; patatin-like phospholipase domain-containing protein 3: PNPLA3; pancreatic triacylglycerol lipase: PNLIP; pancreatic lipase-related protein 1: PNLIPRP1; pancreatic lipase-related protein 2: PNLIPRP2; pancreatic lipase-related protein 3: PNLIPRP3; patatin-like phospholipase domain-containing protein 2: PNPLA2; hepatic triacylglycerol lipase: LIPC; endothelial lipase: LIPG.
3. 1-Acylglycerol => Glycerol. 1-Acylglycerol + H2O <=> Glycerol + Fatty acid (R01351, EC 3.1.1.23). Catalysed by acylglycerol lipase: MGLL (112322745); abhydrolase domain-containing protein 16A: ABHD16A (112302246).

## Further reactions
* Glycerol => sn-Glycerol 3-phosphate. ATP + Glycerol <=> ADP + sn-Glycerol 3-phosphate (R00847, EC 2.7.1.30). Catalysed by glycerol kinase: GK (112301986), GK2 (112319725).
* 1-Acylglycerol => 1-Acyl-sn-glycerol 3-phosphate. ATP + 1-Acylglycerol <=> ADP + 1-Acyl-sn-glycerol 3-phosphate (R02757, EC 2.7.1.94). Catalysed by acylglycerol kinase: AGK (112299795).
* 1-Acylglycerol => 1,2-Diacyl-sn-glycerol. Acyl-CoA + 1-Acylglycerol <=> CoA + 1,2-Diacyl-sn-glycerol (R03755, EC 2.3.1.22). Catalysed by 2-acylglycerol O-acyltransferase 3: MOGAT3; 2-acylglycerol O-acyltransferase 2: MOGAT2 (112316112); 2-acylglycerol O-acyltransferase 1: MOGAT1 (112307992); DGAT1/2-independent enzyme synthesizing storage lipids: TMEM68 (112315433).
* 1,2-Diacyl-sn-glycerol => Phosphatidate. ATP + 1,2-Diacyl-sn-glycerol <=> ADP + Phosphatidate (R02240, EC 2.7.1.107). Catalysed by diacylglycerol kinase (ATP): DGKI (112299768), DGKZ (112303245), DGKD (112307686), DGKG (112308290), DGKH (112312787), DGKE (112316248), DGKQ (112316656), DGKA (112319075), DGKB (112319849), DGKK (112322344).
* Digalactosyl-diacylglycerol => 1,2-Diacyl-3-beta-D-galactosyl-sn-glycerol. Digalactosyl-diacylglycerol + H2O <=> 1,2-Diacyl-3-beta-D-galactosyl-sn-glycerol + D-Galactose (R04470, EC 3.2.1.22). Catalysed by alpha-galactosidase: GLA (112321364).
* Triacylglycerol => Fatty acid + 1,2-Diacyl-sn-glycerol. Glycerol + Fatty acid <=> Triacylglycerol (R01350, EC 3.1.1.34). Catalysed by lipoprotein lipase: LPL (112305220).
* 1-Acylglycerol => 1,2-Diacyl-sn-glycerol. 2,3-Dehydroacyl-CoA + 1-Acylglycerol <=> CoA + 1,2-Diacyl-sn-glycerol (R03756, EC 2.3.1.22). Catalysed by 2-acylglycerol O-acyltransferase 3: MOGAT3; 2-acylglycerol O-acyltransferase 2: MOGAT2; 2-acylglycerol O-acyltransferase 1: MOGAT1; DGAT1/2-independent enzyme synthesizing storage lipids: TMEM68.
* Glycerone => Glycerone phosphate. ATP + Glycerone <=> ADP + Glycerone phosphate (R01011, EC 2.7.1.29). Catalysed by triose/dihydroxyacetone kinase / FAD-AMP lyase (cyclizing): TKFC (112317204).
* Glycerol <=> D-Glyceraldehyde. Glycerol + NAD+ <=> D-Glyceraldehyde + NADH + H+ (R01036, EC 1.1.1.21). Catalysed by aldehyde reductase: 112297391, AKR1B1 (112299891).
* D-Glyceraldehyde <=> D-Glycerate. D-Glyceraldehyde + NAD+ + H2O <=> D-Glycerate + NADH + H+ (R01752, EC 1.2.1.3). Catalysed by aldehyde dehydrogenase (NAD+): ALDH1B1 (112304529), ALDH3A2 (112308456), ALDH16A1 (112310190), ALDH2 (112310397); aldehyde dehydrogenase family 9 member A1: ALDH9A1 (112298789); aldehyde dehydrogenase family 7 member A1: ALDH7A1 (112314805).
* D-Glycerate => 2-Phospho-D-glycerate. D-Glycerate + ATP <=> 2-Phospho-D-glycerate + ADP (R08572, EC 2.7.1.165). Catalysed by glycerate 2-kinase: GLYCTK (112301197).
* Glycerol <=> D-Glyceraldehyde. Glycerol + NADP+ <=> D-Glyceraldehyde + NADPH + H+ (R01041, EC 1.1.1.2, 1.1.1.21). Catalysed by alcohol dehydrogenase (NADP+): AKR1A1 (112314630); aldehyde reductase: 112297391, AKR1B1.

## Modules complete in this genome
* Acylglycerol degradation (M00098)
* Triacylglycerol biosynthesis (M00089)
